Organism: Arabis nemorensis. Proteins placed by automatic annotation (unreviewed entries).

Sub-pathway: N(2)-acetyl-L-ornithine from L-glutamate
Step 1 of 4: amino-acid N-acetyltransferase (EC 2.3.1.1). Genes: ANE_LOCUS20329 (A0A565C8A5), ANE_LOCUS20311 (A0A565C8D0)
  L-glutamate + acetyl-CoA = N-acetyl-L-glutamate + CoA + H(+) [RHEA:24292]
Step 1 of 4: amino-acid N-acetyltransferase (EC 2.3.1.1); glutamate N-acetyltransferase (EC 2.3.1.35). Genes: ANE_LOCUS12959 (A0A565BMI0)
  L-glutamate + acetyl-CoA = N-acetyl-L-glutamate + CoA + H(+) [RHEA:24292]
  N(2)-acetyl-L-ornithine + L-glutamate = N-acetyl-L-glutamate + L-ornithine [RHEA:15349]
Step 3 of 4: N-acetyl-gamma-glutamyl-phosphate reductase (EC 1.2.1.38). Genes: ANE_LOCUS10213 (A0A565BDT9)
  N-acetyl-L-glutamate 5-semialdehyde + phosphate + NADP(+) = N-acetyl-L-glutamyl 5-phosphate + NADPH + H(+) [RHEA:21588]
Step 4 of 4: acetylornithine transaminase (EC 2.6.1.11). Genes: ANE_LOCUS6323 (A0A565B2I4)
  N(2)-acetyl-L-ornithine + 2-oxoglutarate = N-acetyl-L-glutamate 5-semialdehyde + L-glutamate [RHEA:18049]

Not placed at a step:
Other members. Genes: ANE_LOCUS23954 (A0A565CII8)

Pathway: L-arginine biosynthesis (amino-acid biosynthesis) in Arabis nemorensis.
